A KEGG organism pathway
Organism: Acidithiobacillus sp. YTS05 (Prokaryotes > Bacteria > other Pseudomonadota > Acidithiobacillus)
Genes are placed on KEGG's reference pathway by orthology. The organism may not use every step.

[Reactions]
* Trinitrotoluene => 4-Hydroxylamino-2,6-dinitrotoluene. Trinitrotoluene + 2 NADPH + 2 H+ <=> 4-Hydroxylamino-2,6-dinitrotoluene + 2 NADP+ + H2O (R08014, EC 1.-.-.-). Catalysed by N-ethylmaleimide reductase: MQE22_09215.
* Trinitrotoluene => 4-Hydroxylamino-2,6-dinitrotoluene. Trinitrotoluene + 2 NADH + 2 H+ <=> 4-Hydroxylamino-2,6-dinitrotoluene + 2 NAD+ + H2O (R08017, EC 1.-.-.-). Catalysed by N-ethylmaleimide reductase: MQE22_09215.
* Trinitrotoluene => 2-Hydroxylamino-4,6-dinitrotoluene. Trinitrotoluene + 2 NADH + 2 H+ <=> 2-Hydroxylamino-4,6-dinitrotoluene + 2 NAD+ + H2O (R08042, EC 1.-.-.-). Catalysed by N-ethylmaleimide reductase: MQE22_09215.

The pathway described above: Nitrotoluene degradation - Acidithiobacillus sp. YTS05
KEGG pathway aciy00633
Class: Metabolism > Xenobiotics biodegradation and metabolism
